A KEGG organism pathway
Organism: Mycobacterium pseudoshottsii (Prokaryotes > Bacteria > Actinomycetota > Mycobacterium)
The steps and any description are KEGG's general ones. This genome's genes are matched to them by orthology.

## Reaction sequence 1
1) L-Aspartate => 4-Phospho-L-aspartate. ATP + L-Aspartate <=> ADP + 4-Phospho-L-aspartate (R00480, EC 2.7.2.4). Catalysed by aspartate kinase: ask (MPSD_02450).
2) 4-Phospho-L-aspartate => L-Aspartate 4-semialdehyde. L-Aspartate 4-semialdehyde + Orthophosphate + NADP+ <=> 4-Phospho-L-aspartate + NADPH + H+ (R02291, EC 1.2.1.11). Catalysed by aspartate-semialdehyde dehydrogenase: asd (MPSD_02460).
3) L-Aspartate 4-semialdehyde => (2S,4S)-4-Hydroxy-2,3,4,5-tetrahydrodipicolinate. L-Aspartate 4-semialdehyde + Pyruvate <=> (2S,4S)-4-Hydroxy-2,3,4,5-tetrahydrodipicolinate + H2O (R10147, EC 4.3.3.7). Catalysed by 4-hydroxy-tetrahydrodipicolinate synthase: dapA (MPSD_19760), MPSD_21780.
4) (2S,4S)-4-Hydroxy-2,3,4,5-tetrahydrodipicolinate => 2,3,4,5-Tetrahydrodipicolinate. 2,3,4,5-Tetrahydrodipicolinate + NAD+ + H2O <=> (2S,4S)-4-Hydroxy-2,3,4,5-tetrahydrodipicolinate + NADH + H+ (R04198, EC 1.17.1.8). Catalysed by 4-hydroxy-tetrahydrodipicolinate reductase: dapB_2 (MPSD_19550), dapB_3 (MPSD_19570). Alternatively: 2,3,4,5-Tetrahydrodipicolinate + NADP+ + H2O <=> (2S,4S)-4-Hydroxy-2,3,4,5-tetrahydrodipicolinate + NADPH + H+ (R04199, EC 1.17.1.8). Catalysed by 4-hydroxy-tetrahydrodipicolinate reductase: dapB_2, dapB_3.
5) 2,3,4,5-Tetrahydrodipicolinate => N-Succinyl-2-L-amino-6-oxoheptanedioate. Succinyl-CoA + 2,3,4,5-Tetrahydrodipicolinate + H2O <=> CoA + N-Succinyl-2-L-amino-6-oxoheptanedioate (R04365, EC 2.3.1.117). Catalysed by 2,3,4,5-tetrahydropyridine-2,6-dicarboxylate N-succinyltransferase: dapD (MPSD_16210).
6) N-Succinyl-2-L-amino-6-oxoheptanedioate <=> N-Succinyl-LL-2,6-diaminoheptanedioate. N-Succinyl-LL-2,6-diaminoheptanedioate + 2-Oxoglutarate <=> N-Succinyl-2-L-amino-6-oxoheptanedioate + L-Glutamate (R04475, EC 2.6.1.17). Catalysed by acetylornithine/N-succinyldiaminopimelate aminotransferase: argD (MPSD_25100); N-succinyldiaminopimelate aminotransferase: MPSD_48410.
7) N-Succinyl-LL-2,6-diaminoheptanedioate => LL-2,6-Diaminoheptanedioate. N-Succinyl-LL-2,6-diaminoheptanedioate + H2O <=> Succinate + LL-2,6-Diaminoheptanedioate (R02734, EC 3.5.1.18). Catalysed by succinyl-diaminopimelate desuccinylase: dapE (MPSD_16220).
8) LL-2,6-Diaminoheptanedioate <=> meso-2,6-Diaminoheptanedioate (R02735, EC 5.1.1.7). Catalysed by diaminopimelate epimerase: dapF (MPSD_20020).
9) meso-2,6-Diaminoheptanedioate => L-Lysine. meso-2,6-Diaminoheptanedioate <=> L-Lysine + CO2 (R00451, EC 4.1.1.20). Catalysed by diaminopimelate decarboxylase: lysA (MPSD_17720).

## Further reactions
- meso-2,6-Diaminoheptanedioate => UDP-N-acetylmuramoyl-L-alanyl-gamma-D-glutamyl-meso-2,6-diaminopimelate. ATP + UDP-N-acetylmuramoyl-L-alanyl-D-glutamate + meso-2,6-Diaminoheptanedioate <=> ADP + Orthophosphate + UDP-N-acetylmuramoyl-L-alanyl-gamma-D-glutamyl-meso-2,6-diaminopimelate (R02788, EC 6.3.2.13). Catalysed by UDP-N-acetylmuramoyl-L-alanyl-D-glutamate--2,6-diaminopimelate ligase: murE (MPSD_32760).
- UDP-N-acetylmuramoyl-L-alanyl-gamma-D-glutamyl-meso-2,6-diaminopimelate => UDP-N-acetylmuramoyl-L-alanyl-D-glutamyl-6-carboxy-L-lysyl-D-alanyl-D-alanine. ATP + UDP-N-acetylmuramoyl-L-alanyl-gamma-D-glutamyl-meso-2,6-diaminopimelate + D-Alanyl-D-alanine <=> ADP + Orthophosphate + UDP-N-acetylmuramoyl-L-alanyl-D-glutamyl-6-carboxy-L-lysyl-D-alanyl-D-alanine (R04617, EC 6.3.2.10). Catalysed by UDP-N-acetylmuramoyl-tripeptide--D-alanyl-D-alanine ligase: murF (MPSD_32750).
- L-Homoserine <=> L-Aspartate 4-semialdehyde. L-Homoserine + NAD+ <=> L-Aspartate 4-semialdehyde + NADH + H+ (R01773, EC 1.1.1.3). Catalysed by homoserine dehydrogenase: hom (MPSD_17730).
- L-Homoserine <=> L-Aspartate 4-semialdehyde. L-Homoserine + NADP+ <=> L-Aspartate 4-semialdehyde + NADPH + H+ (R01775, EC 1.1.1.3). Catalysed by homoserine dehydrogenase: hom.

Name of this pathway: Lysine biosynthesis - Mycobacterium pseudoshottsii
KEGG pathway mpse00300
Class: Metabolism > Amino acid metabolism

## Modules complete in this genome
- Lysine biosynthesis, succinyl-DAP pathway, aspartate => lysine (M00016)
